Organism: Brassica rapa
Source: MapMan bin assignment (PLAZA 5.0)

Core components (28):
BraA01t00120Z, BraA01t01884Z, BraA01t03895Z, BraA02t07363Z, BraA02t08652Z, BraA03t11811Z, BraA03t13089Z, BraA03t13090Z, BraA03t13813Z, BraA03t14835Z, BraA03t14836Z, BraA04t17000Z, BraA05t22201Z, BraA07t30244Z, BraA08t32914Z, BraA08t34250Z, BraA08t34779Z, BraA09t39714Z, BraA09t40849Z, BraSC159t45726Z, BraSC48t46236Z, BraSC48t46243Z, BraSC48t46249Z, BraSC48t46334Z, BraSC54t46353Z,
BraSC54t46371Z, BraSC54t46376Z, BraSC77t46625Z

Accessory assembly components (20):
BraA10t42397Z, BraA08t34379Z, BraA06t25058Z, BraA01t00070Z, BraSC256t45935Z, BraA06t23355Z, BraA09t42212Z, BraA07t30774Z, BraA03t12797Z, BraA05t22021Z, BraA08t34294Z, BraA10t43427Z, BraA01t03712Z, BraA03t11780Z, BraA06t25816Z, BraA08t35664Z, BraA08t33036Z, BraA02t06670Z, BraA07t31192Z, BraA02t09128Z

MapMan bin: Cellular respiration > oxidative phosphorylation > cytochrome c oxidase complex
Identifier: 2.4.5
Parent bin: Cellular respiration > oxidative phosphorylation
Child terms with annotated genes: Cellular respiration > oxidative phosphorylation > cytochrome c oxidase complex > core components (28); Cellular respiration > oxidative phosphorylation > cytochrome c oxidase complex > accessory assembly components (20)
